Glycerophospholipid metabolism in Vibrio navarrensis

Class: Membrane lipid metabolism. Proteins placed by automatic annotation (unreviewed entries).

Member: glycerol-3-phosphate dehydrogenase [NAD(P)(+)] (EC 1.1.1.94); glycerol-3-phosphate dehydrogenase (NAD(+)) (EC 1.1.1.8). Genes: gpsA (EA26_20090, A0A099MTB7)
  sn-glycerol 3-phosphate + NAD(+) = dihydroxyacetone phosphate + NADH + H(+) [RHEA:11092]
  sn-glycerol 3-phosphate + NADP(+) = dihydroxyacetone phosphate + NADPH + H(+) [RHEA:11096]
